Organism: Chrysochromulina tobinii. Proteins placed by automatic annotation (unreviewed entries).

Member: UDP-glucose 4-epimerase (EC 5.1.3.2). Genes: Ctob_005026 (A0A0M0J7E4), Ctob_002446 (A0A0M0JEH0)
  UDP-alpha-D-glucose = UDP-alpha-D-galactose [RHEA:22168]

Pathway: galactose metabolism (carbohydrate metabolism) in Chrysochromulina tobinii.
